A KEGG organism pathway
Organism: Polymorphum gilvum (Prokaryotes > Bacteria > Alphaproteobacteria > Polymorphum)
Projected from a reference pathway through KEGG orthologs, so not all of it need apply to this organism.

Interactions and regulation (reference wiring, genes placed by orthology):
- Key: -> activation, -| inhibition, => induced expression, =| repressed expression, --- binding, -+- dissociation, ..> indirect effect, -/- lost interaction, ... state change.
- SL003B_2826 [pleC]/SL003B_2898 [pleC] -| SL003B_1841 [divK] (dephosphorylation)
- SL003B_2826 [pleC]/SL003B_2898 [pleC] --- SL003B_2948 [divJ]
- SL003B_1841 [divK] -| SL003B_1552 [cckA]
- SL003B_1552 [cckA] -> SL003B_0947 [chpT] (phosphorylation)
- SL003B_0947 [chpT] -> ctrA (phosphorylation)
- SL003B_0947 [chpT] -| SL003B_0859 [cpdR] (phosphorylation)
- ctrA => SL003B_1841 [divK]; SL003B_1351 [ftsQ]; SL003B_1353 [ftsZ]; ftsA; ftsW; SL003B_1347 [murG]; SL003B_3372 [ccrM]; pilA2/SL003B_0463 [flp]
- SL003B_2948 [divJ] -> SL003B_1841 [divK] (phosphorylation)
- dnaA => Replicative DNA helicase
- SL003B_2065 [lon] -| SL003B_3372 [ccrM]
- the complex of clpP3/SL003B_2063 [clpP] + clpX -| ctrA
- the complex of clpP3/SL003B_2063 [clpP] + clpX -| SL003B_0859 [cpdR]

Genes:
- SL003B_2065: ATP-dependent protease La [K01338; EC 3.4.21.53]
- clpP3 (SL003B_1811): ATP-dependent Clp protease proteolytic subunit [K01358; EC 3.4.21.92]
- SL003B_2063: ATP-dependent Clp protease proteolytic subunit [K01358; EC 3.4.21.92]
- dnaA (SL003B_0001): Chromosomal replication initiator protein dnaA [K02313]
- Replicative DNA helicase (SL003B_2410): DnaB [K02314; EC 5.6.2.3]
- SL003B_1347: UDP-N-acetylglucosamine--N-acetylmuramyl-(pentapeptide) pyrophosphoryl-undecaprenol N-acetylglucosamine transferase [K02563; EC 2.4.1.227]
- SL003B_0463: hypothetical protein [K02651]
- pilA2 (SL003B_3666): PilA2 pilus assembly protein [K02651]
- SL003B_1353: putative organelle division protein FtsZ-like protein [K03531]
- clpX (SL003B_2064): ATP-dependent Clp protease ATP-binding subunit ClpX [K03544]
- ftsW (SL003B_1346): Probable cell division protein ftsw peptidoglycan synthesis [K03588; EC 2.4.99.28]
- SL003B_1351: Cell division protein FtsQ [K03589]
- ftsA (SL003B_1352): FtsA, cell division protein FtsA [K03590]
- SL003B_2826: ATPase, histidine kinase-, DNA gyrase B-, and HSP90-like domain protein [K07716; EC 2.7.13.3]
- SL003B_2898: Multi-sensor signal transduction histidine kinase [K07716; EC 2.7.13.3]
- SL003B_2948: Sensor histidine kinase with a PAS domain [K11357; EC 2.7.13.3]
- SL003B_1841: CheY-like receiver [K11443]
- SL003B_2100: RIP metalloprotease RseP [K11749; EC 3.4.24.-]
- SL003B_3372: Adenine dna methyltransferase protein [K13581; EC 2.1.1.72]
- ctrA (SL003B_0954): Two-component transcriptional regulator [K13584]
- SL003B_1552: Sensor kinase [K13587; EC 2.7.13.3]
- SL003B_0947: hypothetical protein [K13588]
- SL003B_0859: Response regulator receiver domain protein (CheY-like) [K13589]

Name of this pathway: Cell cycle - Caulobacter - Polymorphum gilvum
KEGG pathway pgv04112
Class: Cellular Processes > Cell growth and death
